A KEGG organism pathway
Organism: Bacillus subtilis subsp. subtilis 168 (Prokaryotes > Bacteria > Bacilli > Bacillus)

Reaction sequence 1:
1. L-Methionine => S-Adenosyl-L-methionine. Orthophosphate + Diphosphate + S-Adenosyl-L-methionine <=> ATP + L-Methionine + H2O (R00177, EC 2.5.1.6). Catalysed by S-adenosylmethionine synthetase: metK (BSU30550).
2. S-Adenosyl-L-methionine => S-Adenosylmethioninamine. S-Adenosyl-L-methionine + H+ <=> S-Adenosylmethioninamine + CO2 (R00178, EC 4.1.1.50). Catalysed by S-adenosylmethionine decarboxylase: speD (BSU29010).
3. S-Adenosylmethioninamine => 5'-Methylthioadenosine. S-Adenosylmethioninamine + Putrescine <=> 5'-Methylthioadenosine + Spermidine (R01920, EC 2.5.1.16). Catalysed by spermidine synthase: speE (BSU37500).
4. 5'-Methylthioadenosine => 5-Methylthio-D-ribose. 5'-Methylthioadenosine + H2O <=> Adenine + 5-Methylthio-D-ribose (R01401, EC 3.2.2.9). Catalysed by adenosylhomocysteine nucleosidase: mtn (BSU27270).
5. 5-Methylthio-D-ribose => S-Methyl-5-thio-D-ribose 1-phosphate. ATP + 5-Methylthio-D-ribose <=> ADP + S-Methyl-5-thio-D-ribose 1-phosphate (R04143, EC 2.7.1.100). Catalysed by 5-methylthioribose kinase: mtnK (BSU13560).
Alternative to steps 4-5: 5'-Methylthioadenosine => S-Methyl-5-thio-D-ribose 1-phosphate. 5'-Methylthioadenosine + Orthophosphate <=> Adenine + S-Methyl-5-thio-D-ribose 1-phosphate (R01402, EC 2.4.2.28). Catalysed by purine-nucleoside/S-methyl-5'-thioadenosine phosphorylase / adenosine deaminase: ylmD (BSU15370).
6. S-Methyl-5-thio-D-ribose 1-phosphate <=> S-Methyl-5-thio-D-ribulose 1-phosphate (R04420, EC 5.3.1.23). Catalysed by methylthioribose-1-phosphate isomerase: mtnA (BSU13550).
7. S-Methyl-5-thio-D-ribulose 1-phosphate => 2,3-Diketo-5-methylthiopentyl-1-phosphate. S-Methyl-5-thio-D-ribulose 1-phosphate <=> 2,3-Diketo-5-methylthiopentyl-1-phosphate + H2O (R07392, EC 4.2.1.109). Catalysed by methylthioribulose-1-phosphate dehydratase: mtnB (BSU13610).
8. 2,3-Diketo-5-methylthiopentyl-1-phosphate <=> 2-Hydroxy-3-keto-5-methylthiopentenyl-1-phosphate (R07393, EC 5.3.2.5). Catalysed by 2,3-diketo-5-methylthiopentyl-1-phosphate enolase: mtnW (BSU13590).
9. 2-Hydroxy-3-keto-5-methylthiopentenyl-1-phosphate => 1,2-Dihydroxy-5-(methylthio)pent-1-en-3-one. 2-Hydroxy-3-keto-5-methylthiopentenyl-1-phosphate + H2O <=> 1,2-Dihydroxy-5-(methylthio)pent-1-en-3-one + Orthophosphate (R07394, EC 3.1.3.87). Catalysed by 2-hydroxy-3-keto-5-methylthiopentenyl-1-phosphate phosphatase: mtnX (BSU13600).
10. 1,2-Dihydroxy-5-(methylthio)pent-1-en-3-one => 4-Methylthio-2-oxobutanoic acid. 1,2-Dihydroxy-5-(methylthio)pent-1-en-3-one + Oxygen <=> 4-Methylthio-2-oxobutanoic acid + Formate (R07364, EC 1.13.11.54). Catalysed by 1,2-dihydroxy-3-keto-5-methylthiopentene dioxygenase: mtnD (BSU13620).
11. 4-Methylthio-2-oxobutanoic acid <=> L-Methionine. L-Glutamine + 4-Methylthio-2-oxobutanoic acid <=> 2-Oxoglutaramate + L-Methionine (R12507, EC 2.6.1.117). Catalysed by L-glutamine---4-(methylsulfanyl)-2-oxobutanoate aminotransferase: ykrV (BSU13580).

Reaction sequence 2 (genes listed for only part of it):
1. L-Aspartate => 4-Phospho-L-aspartate. ATP + L-Aspartate <=> ADP + 4-Phospho-L-aspartate (R00480, EC 2.7.2.4). Catalysed by aspartate kinase: yclM (BSU03790), dapG (BSU16760), lysC (BSU28470).
2. 4-Phospho-L-aspartate => L-Aspartate 4-semialdehyde. L-Aspartate 4-semialdehyde + Orthophosphate + NADP+ <=> 4-Phospho-L-aspartate + NADPH + H+ (R02291, EC 1.2.1.11). Catalysed by aspartate-semialdehyde dehydrogenase: asd (BSU16750).
3. L-Aspartate 4-semialdehyde <=> L-Homoserine. L-Homoserine + NAD+ <=> L-Aspartate 4-semialdehyde + NADH + H+ (R01773, EC 1.1.1.3). Catalysed by homoserine dehydrogenase: hom (BSU32260). Alternatively: L-Homoserine + NADP+ <=> L-Aspartate 4-semialdehyde + NADPH + H+ (R01775, EC 1.1.1.3). Catalysed by homoserine dehydrogenase: hom.
4. L-Homoserine <=> O-Succinyl-L-homoserine. Succinyl-CoA + L-Homoserine <=> CoA + O-Succinyl-L-homoserine (R01777, EC 2.3.1.46). Catalysed by homoserine O-succinyltransferase/O-acetyltransferase: metA (BSU21910).
5. O-Succinyl-L-homoserine => L-Cystathionine. O-Succinyl-L-homoserine + L-Cysteine <=> L-Cystathionine + Succinate (R03260, EC 2.5.1.48). Catalysed by cystathionine gamma-synthase: yjcI (BSU11870).
6. From the product of step 3: L-Homoserine => O-Phospho-L-homoserine. ATP + L-Homoserine <=> ADP + O-Phospho-L-homoserine (R01771, EC 2.7.1.39). Catalysed by homoserine kinase: thrB (BSU32240).
7. O-Phospho-L-homoserine => L-Cystathionine. Reaction R13363. No gene is listed for this step.
8. L-Cystathionine => L-Homocysteine. L-Cystathionine + H2O <=> L-Homocysteine + Ammonia + Pyruvate (R01286, EC 4.4.1.13). Catalysed by cysteine-S-conjugate beta-lyase: yjcJ (BSU11880); cysteine-S-conjugate beta-lyase: patB (BSU31440).
9. L-Homocysteine => L-Methionine. 5-Methyltetrahydrofolate + L-Homocysteine <=> Tetrahydrofolate + L-Methionine (R00946, EC 2.1.1.13). Catalysed by methionine synthase / methylenetetrahydrofolate reductase (NADH): yitJ (BSU11010). Alternatively: 5-Methyltetrahydropteroyltri-L-glutamate + L-Homocysteine <=> Tetrahydropteroyltri-L-glutamate + L-Methionine (R04405, EC 2.1.1.14). Catalysed by 5-methyltetrahydropteroyltriglutamate--homocysteine methyltransferase: metE (BSU13180).

Reaction sequence 3:
1. L-Methionine => S-Adenosyl-L-methionine. Reaction R00177 (metK), as in step 1 of reaction sequence 1.
2. S-Adenosyl-L-methionine <=> S-Adenosyl-L-homocysteine (R10404, EC 2.1.1.-). Catalysed by putative AdoMet-dependent methyltransferase: yrrT (BSU27280).
3. S-Adenosyl-L-homocysteine => S-Ribosyl-L-homocysteine. S-Adenosyl-L-homocysteine + H2O <=> S-Ribosyl-L-homocysteine + Adenine (R00194, EC 3.2.2.9). Catalysed by adenosylhomocysteine nucleosidase: mtn.
4. S-Ribosyl-L-homocysteine => L-Homocysteine. S-Ribosyl-L-homocysteine <=> (S)-4,5-Dihydroxypentane-2,3-dione + L-Homocysteine (R01291, EC 4.4.1.21). Catalysed by S-ribosylhomocysteine lyase: luxS (BSU30670).
5. L-Homocysteine => L-Cystathionine. O-Acetyl-L-serine + L-Homocysteine <=> L-Cystathionine + Acetate (R10305, EC 2.5.1.134). Catalysed by cystathionine beta-synthase (O-acetyl-L-serine): mccA (BSU27260).
6. L-Cystathionine <=> L-Cysteine. L-Cystathionine + H2O <=> L-Cysteine + Ammonia + 2-Oxobutanoate (R01001, EC 4.4.1.1). Catalysed by cystathionine gamma-lyase / homocysteine desulfhydrase: yrhB (BSU27250).

Reaction sequence 4:
1. L-Serine <=> O-Acetyl-L-serine. L-Serine + Acetyl-CoA <=> O-Acetyl-L-serine + CoA (R00586, EC 2.3.1.30). Catalysed by serine O-acetyltransferase: cysE (BSU00930).
2. O-Acetyl-L-serine + Hydrogen sulfide => L-Cysteine. O-Acetyl-L-serine + Hydrogen sulfide <=> L-Cysteine + Acetate (R00897, EC 2.5.1.47). Catalysed by cysteine synthase: cysK (BSU00730), ytkP (BSU29970).

Further reactions:
S-Adenosyl-L-methionine => S-Adenosyl-L-homocysteine. S-Adenosyl-L-methionine + DNA cytosine <=> S-Adenosyl-L-homocysteine + 5-Methylcytosine in DNA (R04858, EC 2.1.1.37). Catalysed by DNA (cytosine-5)-methyltransferase 1: ydiO (BSU06060), ydiP (BSU06070), mtbP (BSU20250).
4-Methylthio-2-oxobutanoic acid => L-Methionine. L-Methionine + H2O + Oxygen <=> 4-Methylthio-2-oxobutanoic acid + Ammonia + Hydrogen peroxide (R00648, EC 1.4.3.2). Catalysed by L-amino-acid oxidase: yobN (BSU19020).
1,2-Dihydroxy-5-(methylthio)pent-1-en-3-one => 3-(Methylthio)propanoate. 1,2-Dihydroxy-5-(methylthio)pent-1-en-3-one + Oxygen <=> 3-(Methylthio)propanoate + Formate + CO (R07363, EC 1.13.11.53). Catalysed by 1,2-dihydroxy-3-keto-5-methylthiopentene dioxygenase: mtnD.
L-Homocysteine => L-Methionine. S-Methyl-L-methionine + L-Homocysteine <=> 2 L-Methionine (R11063, EC 2.1.1.10). Catalysed by homocysteine S-methyltransferase: mmuM (BSU02410).
L-Homoserine => O-Acetyl-L-homoserine. Acetyl-CoA + L-Homoserine <=> CoA + O-Acetyl-L-homoserine (R01776, EC 2.3.1.31). Catalysed by homoserine O-succinyltransferase/O-acetyltransferase: metA.
O-Acetyl-L-homoserine => L-Homocysteine. O-Acetyl-L-homoserine + Thiosulfate + Thioredoxin + H+ <=> L-Homocysteine + Sulfite + Thioredoxin disulfide + Acetate (R02026). Catalysed by cystathionine gamma-synthase: yjcI.
O-Acetyl-L-homoserine => L-Cystathionine. O-Acetyl-L-homoserine + L-Cysteine <=> L-Cystathionine + Acetate (R03217, EC 2.5.1.48). Catalysed by cystathionine gamma-synthase: yjcI.
O-Succinyl-L-homoserine => 2-Oxobutanoate. O-Succinyl-L-homoserine + H2O <=> 2-Oxobutanoate + Succinate + Ammonia (R00999, EC 2.5.1.48). Catalysed by cystathionine gamma-synthase: yjcI.
2-Oxobutanoate <=> (S)-2-Aminobutanoate. (S)-2-Aminobutanoate + 2-Oxoglutarate <=> 2-Oxobutanoate + L-Glutamate (R10991, EC 2.6.1.42). Catalysed by branched-chain amino acid aminotransferase: ybgE (BSU02390), ywaA (BSU38550).
O-Succinyl-L-homoserine => L-Homocysteine. O-Succinyl-L-homoserine + Hydrogen sulfide <=> L-Homocysteine + Succinate (R01288, EC 2.5.1.48). Catalysed by cystathionine gamma-synthase: yjcI.
L-Cysteine <=> Pyruvate. L-Cysteine + H2O <=> Hydrogen sulfide + Pyruvate + Ammonia (R00782, EC 4.4.1.1, 4.4.1.13). Catalysed by cysteine-S-conjugate beta-lyase: yjcJ; cysteine-S-conjugate beta-lyase: patB; cystathionine gamma-lyase / homocysteine desulfhydrase: yrhB.
L-Cysteine => 3-Sulfino-L-alanine. L-Cysteine + Oxygen <=> 3-Sulfino-L-alanine (R00893, EC 1.13.11.20). Catalysed by cysteine dioxygenase: cdoA (BSU31140).
3-Sulfino-L-alanine => 3-Sulfinylpyruvate. 3-Sulfino-L-alanine + 2-Oxoglutarate <=> 3-Sulfinylpyruvate + L-Glutamate (R02619, EC 2.6.1.1). Catalysed by aspartate aminotransferase: aspB (BSU22370); aspartate aminotransferase: yhdR (BSU09570).
Mercaptopyruvate => 3-Mercaptolactate. 3-Mercaptolactate + NAD+ <=> Mercaptopyruvate + NADH + H+ (R03104, EC 1.1.1.27). Catalysed by L-lactate dehydrogenase: ldh (BSU03050).
L-Cysteine <=> Mercaptopyruvate. L-Cysteine + 2-Oxoglutarate <=> Mercaptopyruvate + Glutamate (R00896, EC 2.6.1.1). Catalysed by aspartate aminotransferase: aspB; aspartate aminotransferase: yhdR.
L-Cysteate <=> 3-Sulfopyruvate. L-Cysteate + 2-Oxoglutarate <=> 3-Sulfopyruvate + L-Glutamate (R02433, EC 2.6.1.1). Catalysed by aspartate aminotransferase: aspB; aspartate aminotransferase: yhdR.
L-Cysteine <=> D-Cysteine (R00903, EC 5.1.1.10). Catalysed by amino-acid racemase: racX (BSU34430).
L-Cystine => Thiocysteine. L-Cystine + H2O <=> Pyruvate + Ammonia + Thiocysteine (R02408, EC 4.4.1.1, 4.4.1.13). Catalysed by cysteine-S-conjugate beta-lyase: yjcJ; cysteine-S-conjugate beta-lyase: patB; cystathionine gamma-lyase / homocysteine desulfhydrase: yrhB.
L-Serine => Dehydroalanine. L-Serine <=> Dehydroalanine + H2O (R00590, EC 4.3.1.17). Catalysed by L-serine dehydratase: sdaAB (BSU15850), sdaAA (BSU15860).
O-Phospho-L-serine <=> 3-Phosphonooxypyruvate. O-Phospho-L-serine + 2-Oxoglutarate <=> 3-Phosphonooxypyruvate + L-Glutamate (R04173, EC 2.6.1.52). Catalysed by phosphoserine aminotransferase: serC (BSU10020).
3-Phosphonooxypyruvate <=> 3-Phospho-D-glycerate. 3-Phospho-D-glycerate + NAD+ <=> 3-Phosphonooxypyruvate + NADH + H+ (R01513, EC 1.1.1.95). Catalysed by D-3-phosphoglycerate dehydrogenase / 2-oxoglutarate reductase: yoaD (BSU18560), serA (BSU23070).
O-Phospho-L-serine => L-Cysteine. O-Phospho-L-serine + Hydrogen sulfide <=> L-Cysteine + Orthophosphate (R07274, EC 2.5.1.47). Catalysed by cysteine synthase: cysK, ytkP.
L-Methionine S-oxide => L-Methionine. L-Methionine + Thioredoxin disulfide + H2O <=> L-Methionine S-oxide + Thioredoxin (R02025, EC 1.8.4.14). Catalysed by L-methionine (R)-S-oxide reductase: ytsP (BSU29640).
(2R)-3-Sulfolactate <=> 3-Sulfopyruvate. (2R)-3-Sulfolactate + NAD+ <=> 3-Sulfopyruvate + NADH + H+ (R07136, EC 1.1.1.37). Catalysed by malate dehydrogenase: mdh (BSU29120).

Compounds on the reference map, across all species:
S-Adenosyl-L-methionine; S-Adenosyl-L-homocysteine; Pyruvate; L-Alanine; L-Aspartate; Glutathione; Sulfate; L-Serine; L-Methionine; Sulfite; L-Cysteine; 2-Oxobutanoate; L-Homocysteine; 5'-Methylthioadenosine; 3-Phospho-D-glycerate; L-Homoserine; Hydrogen sulfide; Methanethiol; L-Aspartate 4-semialdehyde; L-Cystine; L-Cysteate; 3-Sulfino-L-alanine; D-Cysteine; Mercaptopyruvate; O-Acetyl-L-serine; O-Phospho-L-serine; O-Acetyl-L-homoserine; O-Phospho-L-homoserine; O-Succinyl-L-homoserine; S-Adenosylmethioninamine; 4-Methylthio-2-oxobutanoic acid; 1-Aminocyclopropane-1-carboxylate; L-Homocystine; Thiocysteine; Dehydroalanine; L-Cystathionine; (S)-2-Aminobutanoate; L-Methionine S-oxide; 4-Phospho-L-aspartate; 5-Methylthio-D-ribose; N-Formylmethionine; 3-Phosphonooxypyruvate; S-Inosyl-L-homocysteine; S-Ribosyl-L-homocysteine; S-Methyl-5-thio-D-ribose 1-phosphate; S-Methyl-5-thio-D-ribulose 1-phosphate; Nicotianamine; Aminoacyl-L-methionine; S-Glutathionyl-L-cysteine; 3-Sulfinylpyruvate; 3-Sulfopyruvate; 3-Mercaptolactate; S-Sulfo-L-cysteine; Ethylene; 3-(Methylthio)propanoate; Sulfur dioxide; 1-Deoxy-D-xylulose 5-phosphate; HSO3-; (S)-3-Sulfolactate; (2R)-3-Sulfolactate; 1,2-Dihydroxy-5-(methylthio)pent-1-en-3-one; 2,3-Diketo-5-methylthiopentyl-1-phosphate; 2-Hydroxy-3-keto-5-methylthiopentenyl-1-phosphate; N-Acyl-L-homoserine lactone; 5'-S-Methyl-5'-thioinosine; gamma-L-Glutamyl-L-2-aminobutyrate; Ophthalmate; S-Methyl-1-thio-D-xylulose 5-phosphate

The pathway described above: Cysteine and methionine metabolism - Bacillus subtilis subsp. subtilis 168
KEGG pathway bsu00270
Class: Metabolism > Amino acid metabolism

Cysteine and methionine are sulfur-containing amino acids. Cysteine is synthesized from serine through different pathways in different organism groups. In bacteria and plants, cysteine is converted from serine (via acetylserine) by transfer of hydrogen sulfide. In animals, methionine-derived homocysteine is used as sulfur source and its condensation product with serine (cystathionine) is converted to cysteine. Cysteine is metabolized to pyruvate in multiple routes. Methionine is an essential amino acid, which animals cannot synthesize. In bacteria and plants, methionine is synthesized from aspartate. S-Adenosylmethionine (SAM), synthesized from methionine and ATP, is a methyl group donor in many important transfer reactions including DNA methylation for regulation of gene expression. SAM may also be used to regenerate methionine in the methionine salvage pathway.

Modules complete in this genome:
Cysteine biosynthesis, serine => cysteine (M00021)
Methionine salvage pathway (M00034)
Methionine biosynthesis, aspartate => homoserine => methionine (M00017)
Cysteine biosynthesis, methionine => cysteine (M00609)

Related pathways:
Glycolysis / Gluconeogenesis; Alanine, aspartate and glutamate metabolism; Glycine, serine and threonine metabolism; Valine, leucine and isoleucine biosynthesis; Taurine and hypotaurine metabolism; Glutathione metabolism; Pyruvate metabolism; Propanoate metabolism; Pantothenate and CoA biosynthesis; Terpenoid backbone biosynthesis; Sulfur metabolism

References:
Sekowska A et al. Bacterial variations on the methionine salvage pathway. BMC Microbiol 4:9 (2004) doi:10.1186/1471-2180-4-9
Ashida H et al. A functional link between RuBisCO-like protein of Bacillus and photosynthetic RuBisCO. Science 302:286-90 (2003) doi:10.1126/science.1086997
Sekowska A and Danchin A. The methionine salvage pathway in Bacillus subtilis. BMC Microbiol 2:8 (2002) doi:10.1186/1471-2180-2-8
Berger BJ et al. Methionine regeneration and aminotransferases in Bacillus subtilis, Bacillus cereus, and Bacillus anthracis. J Bacteriol 185:2418-31 (2003) doi:10.1128/JB.185.8.2418-2431.2003
Goyer A et al. Functional characterization of a methionine gamma-lyase in Arabidopsis and its implication in an alternative to the reverse trans-sulfuration pathway. Plant Cell Physiol 48:232-42 (2007) doi:10.1093/pcp/pcl055
Rebeille F et al. Methionine catabolism in Arabidopsis cells is initiated by a gamma-cleavage process and leads to S-methylcysteine and isoleucine syntheses. Proc Natl Acad Sci U S A 103:15687-92 (2006) doi:10.1073/pnas.0606195103
Pirkov I et al. A complete inventory of all enzymes in the eukaryotic methionine salvage pathway. FEBS J 275:4111-20 (2008) doi:10.1111/j.1742-4658.2008.06552.x
Ashida H et al. Enzymatic characterization of 5-methylthioribulose-1-phosphate dehydratase of the methionine salvage pathway in Bacillus subtilis. Biosci Biotechnol Biochem 72:959-67 (2008) doi:10.1271/bbb.70651
Kitabatake M et al. Cysteine biosynthesis pathway in the archaeon Methanosarcina barkeri encoded by acquired bacterial genes? J Bacteriol 182:143-5 (2000) doi:10.1128/JB.182.1.143-145.2000
Mino K and Ishikawa K. Characterization of a novel thermostable O-acetylserine sulfhydrylase from Aeropyrum pernix K1. J Bacteriol 185:2277-84 (2003) doi:10.1128/JB.185.7.2277-2284.2003
Tanabe S. Development of assay methods for endogenous inorganic sulfur compounds and sulfurtransferases and evaluation of the physiological functions of bound sulfur. Yakugaku Zasshi 128:881-900 (2008) doi:10.1248/yakushi.128.881
Nishizuka Y et al. [Cellular Functions and Metabolic Maps] (In Japanese) Tokyo Kagaku Dojin (1997)
Gutierrez JA et al. Transition state analogs of 5'-methylthioadenosine nucleosidase disrupt quorum sensing. Nat Chem Biol 5:251-7 (2009) doi:10.1038/nchembio.153
